Organism: Bacillus benzoevorans. Proteins placed by automatic annotation (unreviewed entries).

Member: glutathione gamma-glutamate hydrolase (EC 3.4.19.13); gamma-glutamyltransferase (EC 2.3.2.2). Genes: HNR53_000560 (A0A7X0HQM5)
  an S-substituted glutathione + H2O = an S-substituted L-cysteinylglycine + L-glutamate [RHEA:59468]
  an N-terminal (5-L-glutamyl)-[peptide] + an alpha-amino acid = 5-L-glutamyl amino acid + an N-terminal L-alpha-aminoacyl-[peptide] [RHEA:23904]
  glutathione + H2O = L-cysteinylglycine + L-glutamate [RHEA:28807]

Pathway: glutathione metabolism (sulfur metabolism) in Bacillus benzoevorans.
